# Methane metabolism - Pedobacter heparinus
KEGG pathway phe00680
Organism: Pedobacter heparinus (Prokaryotes > Bacteria > Bacteroidota > Pedobacter)
The steps and any description are KEGG's general ones. This genome's genes are matched to them by orthology.
Class: Metabolism > Energy metabolism

[Coenzyme M biosynthesis (module M00358, partly present)]
Step 1: Phosphoenolpyruvate => (2R)-O-Phospho-3-sulfolactate. (2R)-O-Phospho-3-sulfolactate <=> Sulfite + Phosphoenolpyruvate (R07476, EC 4.4.1.19). Catalysed by phosphosulfolactate synthase: Phep_4158.
Step 2: (2R)-O-Phospho-3-sulfolactate => (2R)-3-Sulfolactate. (2R)-O-Phospho-3-sulfolactate + H2O <=> (2R)-3-Sulfolactate + Orthophosphate (R05789, EC 3.1.3.71). Catalysed by 2-phosphosulfolactate phosphatase: Phep_0407.
Step 3: (2R)-3-Sulfolactate => 3-Sulfopyruvate. (2R)-3-Sulfolactate + NAD+ <=> 3-Sulfopyruvate + NADH + H+ (R07136, EC 1.1.1.37). Catalysed by malate dehydrogenase: Phep_0864.
Step 4: 3-Sulfopyruvate => Sulfoacetaldehyde. Reaction R05774. No gene is listed for this step.
Step 5: Sulfoacetaldehyde => Coenzyme M. Reaction R09153. No gene is listed for this step.

[Serine biosynthesis, glycerate-3P => serine (module M00020, partly present)]
Step 1: 3-Phospho-D-glycerate => 3-Phosphonooxypyruvate. 3-Phospho-D-glycerate + NAD+ <=> 3-Phosphonooxypyruvate + NADH + H+ (R01513, EC 1.1.1.95). Catalysed by D-3-phosphoglycerate dehydrogenase / 2-oxoglutarate reductase: Phep_0261, Phep_1858, Phep_3505, Phep_3811.
Step 2: 3-Phosphonooxypyruvate => O-Phospho-L-serine. O-Phospho-L-serine + 2-Oxoglutarate <=> 3-Phosphonooxypyruvate + L-Glutamate (R04173, EC 2.6.1.52). Catalysed by phosphoserine aminotransferase: Phep_1857.
Step 3: O-Phospho-L-serine => L-Serine. Reaction R00582. No gene is listed for this step.

[Formaldehyde assimilation, xylulose monophosphate pathway (module M00344, partly present)]
Step 1: Formaldehyde => Glycerone. Reaction R01440. No gene is listed for this step.
Step 2: Glycerone => Glycerone phosphate. Reaction R01011. No gene is listed for this step.
Step 3: Glycerone phosphate <=> D-Fructose 1,6-bisphosphate. D-Fructose 1,6-bisphosphate <=> Glycerone phosphate + D-Glyceraldehyde 3-phosphate (R01068, EC 4.1.2.13). Catalysed by fructose-bisphosphate aldolase, class I: Phep_3478; fructose-bisphosphate aldolase, class II: Phep_1415.
Step 4: D-Fructose 1,6-bisphosphate => D-Fructose 6-phosphate. D-Fructose 1,6-bisphosphate + H2O <=> D-Fructose 6-phosphate + Orthophosphate (R00762, EC 3.1.3.11). Catalysed by fructose-1,6-bisphosphatase I: Phep_2970.

[Further reactions]
  Glycine => L-Serine. 5,10-Methylenetetrahydrofolate + Glycine + H2O <=> Tetrahydrofolate + L-Serine (R00945, EC 2.1.2.1). Catalysed by glycine hydroxymethyltransferase: Phep_3859.
  2-Phospho-D-glycerate <=> Phosphoenolpyruvate. 2-Phospho-D-glycerate <=> Phosphoenolpyruvate + H2O (R00658, EC 4.2.1.11). Catalysed by enolase 1/2/3: Phep_0701.
  Phosphoenolpyruvate => Oxaloacetate. Orthophosphate + Oxaloacetate <=> H2O + Phosphoenolpyruvate + CO2 (R00345, EC 4.1.1.31). Catalysed by phosphoenolpyruvate carboxylase: Phep_4263.
  Oxaloacetate => (S)-Malate. (S)-Malate + NAD+ <=> Oxaloacetate + NADH + H+ (R00342, EC 1.1.1.37). Catalysed by malate dehydrogenase: Phep_0864.
  Coenzyme M 7-mercaptoheptanoylthreonine-phosphate heterodisulfide => Coenzyme B + Coenzyme M. Coenzyme M 7-mercaptoheptanoylthreonine-phosphate heterodisulfide + Dihydromethanophenazine <=> Coenzyme B + Coenzyme M + Methanophenazine (R04540, EC 1.8.98.1). Catalysed by heterodisulfide reductase subunit D: Phep_0746.
  Acetate <=> Acetyl-CoA. ATP + Acetate + CoA <=> AMP + Diphosphate + Acetyl-CoA (R00235, EC 6.2.1.1). Catalysed by acetyl-CoA synthetase: Phep_3517.
  D-Fructose 6-phosphate => D-Fructose 1,6-bisphosphate. ATP + D-Fructose 6-phosphate <=> ADP + D-Fructose 1,6-bisphosphate (R00756, EC 2.7.1.11). Catalysed by 6-phosphofructokinase 1: Phep_0033, Phep_3293.
  L-Serine => 5,10-Methylenetetrahydromethanopterin. L-Serine + 5,6,7,8-Tetrahydromethanopterin <=> 5,10-Methylenetetrahydromethanopterin + Glycine + H2O (R09099, EC 2.1.2.1). Catalysed by glycine hydroxymethyltransferase: Phep_3859.
  2-Phospho-D-glycerate <=> 3-Phospho-D-glycerate (R01518, EC 5.4.2.12). Catalysed by 2,3-bisphosphoglycerate-independent phosphoglycerate mutase: Phep_1196.
  Pyruvate => Phosphoenolpyruvate. ATP + Pyruvate + H2O <=> AMP + Phosphoenolpyruvate + Orthophosphate (R00199, EC 2.7.9.2). Catalysed by pyruvate, water dikinase: Phep_3585.
